Organism: Muntiacus muntjak. Proteins placed by automatic annotation (unreviewed entries).

Sub-pathway: (R)-mevalonate from acetyl-CoA
Step 2 of 3: hydroxymethylglutaryl-CoA synthase (EC 2.3.3.10). Genes: FD754_016660 (A0A5N3VRR0), FD754_007094 (A0A5N3WQ66)
  acetoacetyl-CoA + acetyl-CoA + H2O = (3S)-3-hydroxy-3-methylglutaryl-CoA + CoA + H(+) [RHEA:10188]
Step 3 of 3: hydroxymethylglutaryl-CoA reductase (NADPH) (EC 1.1.1.34). Genes: FD754_022648 (A0A5N3V8U6)
  (R)-mevalonate + 2 NADP(+) + CoA = (3S)-3-hydroxy-3-methylglutaryl-CoA + 2 NADPH + 2 H(+) [RHEA:15989]

Pathway: (R)-mevalonate biosynthesis (metabolic intermediate biosynthesis) in Muntiacus muntjak.
